# Icam5
Organism: Mus musculus (translated from human by orthology)
Identifier: Q60625
Protein name: Intercellular adhesion molecule 5

Regulation collected from pathway and interaction resources:
- Icam5 (Intercellular adhesion molecule 5) acts on Icam5 [Cellinker, HINT; PMID 32822567, 25004970]
- Signalling regulators without a cited paper, each activates Icam5: Apbb1ip [KEGG]
- Signalling regulators without a cited paper, each inhibits Icam5: Capn2 [KEGG]
- Mycn (N-myc proto-oncogene protein) induces transcription of Icam5 [HTRI, HTRIdb, DoRothEA confidence D; PMID 16093321]
- Binding partners, no direction known: Psen1 [HPRD, Lit-BM-17; PMID 11719200]